# Linoleic acid metabolism - Oleispira antarctica
KEGG pathway oai00591
Organism: Oleispira antarctica (Prokaryotes > Bacteria > other Gammaproteobacteria > Oleispira)
Derived from the reference map by orthology, which does not show that the pathway is active here.
Class: Metabolism > Lipid metabolism

Reactions
* Phosphatidylcholine => Linoleate. Phosphatidylcholine + H2O <=> 1-Acyl-sn-glycero-3-phosphocholine + Linoleate (R07064, EC 3.1.1.4). Catalysed by phospholipase A1/A2: OLEAN_C27330.
* Linoleate => (6Z,9Z,12Z)-Octadecatrienoic acid. Linoleate + 2 Reduced ferredoxin + Oxygen + 2 H+ <=> (6Z,9Z,12Z)-Octadecatrienoic acid + 2 Oxidized ferredoxin + 2 H2O (R07063, EC 1.14.19.46). Catalysed by sn-1 linoleoyl-lipid 6-desaturase: OLEAN_C27500.
